A KEGG organism pathway
Organism: Teichococcus cervicalis (Prokaryotes > Bacteria > Alphaproteobacteria > Roseomonas)
The steps and any description are KEGG's general ones. This genome's genes are matched to them by orthology.

Reaction sequence 1:
1) Chorismate => Anthranilate. Chorismate + Ammonia <=> Anthranilate + Pyruvate + H2O (R00985, EC 4.1.3.27). Catalysed by anthranilate synthase: PFY06_14435. Alternatively: Chorismate + L-Glutamine <=> Anthranilate + Pyruvate + L-Glutamate (R00986, EC 4.1.3.27). Catalysed by anthranilate synthase: PFY06_14435.
2) Anthranilate <=> N-(5-Phospho-D-ribosyl)anthranilate. N-(5-Phospho-D-ribosyl)anthranilate + Diphosphate <=> Anthranilate + 5-Phospho-alpha-D-ribose 1-diphosphate (R01073, EC 2.4.2.18). Catalysed by anthranilate phosphoribosyltransferase: trpD (PFY06_09110).
3) N-(5-Phospho-D-ribosyl)anthranilate <=> 1-(2-Carboxyphenylamino)-1-deoxy-D-ribulose 5-phosphate (R03509, EC 5.3.1.24). Catalysed by phosphoribosylanthranilate isomerase: PFY06_01250.
4) 1-(2-Carboxyphenylamino)-1-deoxy-D-ribulose 5-phosphate <=> Indoleglycerol phosphate. 1-(2-Carboxyphenylamino)-1-deoxy-D-ribulose 5-phosphate <=> Indoleglycerol phosphate + CO2 + H2O (R03508, EC 4.1.1.48). Catalysed by indole-3-glycerol phosphate synthase: trpC (PFY06_09105).
5) Indoleglycerol phosphate <=> L-Tryptophan. L-Serine + Indoleglycerol phosphate <=> L-Tryptophan + D-Glyceraldehyde 3-phosphate + H2O (R02722, EC 4.2.1.20). Catalysed by tryptophan synthase alpha chain: trpA (PFY06_01260); tryptophan synthase beta chain: trpB (PFY06_01255).

Reaction sequence 2 (genes listed for only part of it):
1) Phosphoenolpyruvate + D-Erythrose 4-phosphate => 2-Dehydro-3-deoxy-D-arabino-heptonate 7-phosphate. Phosphoenolpyruvate + D-Erythrose 4-phosphate + H2O <=> 2-Dehydro-3-deoxy-D-arabino-heptonate 7-phosphate + Orthophosphate (R01826, EC 2.5.1.54). Catalysed by 3-deoxy-7-phosphoheptulonate synthase: PFY06_11305.
2) 2-Dehydro-3-deoxy-D-arabino-heptonate 7-phosphate => 3-Dehydroquinate. 2-Dehydro-3-deoxy-D-arabino-heptonate 7-phosphate <=> 3-Dehydroquinate + Orthophosphate (R03083, EC 4.2.3.4). Catalysed by 3-dehydroquinate synthase: aroB (PFY06_05040).
3) 3-Dehydroquinate <=> 3-Dehydroshikimate. 3-Dehydroquinate <=> 3-Dehydroshikimate + H2O (R03084, EC 4.2.1.10). Catalysed by 3-dehydroquinate dehydratase II: aroQ (PFY06_16765).
4) 3-Dehydroshikimate <=> Shikimate. Shikimate + NADP+ <=> 3-Dehydroshikimate + NADPH + H+ (R02413, EC 1.1.1.25). Catalysed by shikimate dehydrogenase: PFY06_12305.
5) Shikimate => Shikimate 3-phosphate. Reaction R02412. No gene is listed for this step.
6) Shikimate 3-phosphate <=> 5-O-(1-Carboxyvinyl)-3-phosphoshikimate. Phosphoenolpyruvate + Shikimate 3-phosphate <=> Orthophosphate + 5-O-(1-Carboxyvinyl)-3-phosphoshikimate (R03460, EC 2.5.1.19). Catalysed by 3-phosphoshikimate 1-carboxyvinyltransferase: aroA (PFY06_01215).
7) 5-O-(1-Carboxyvinyl)-3-phosphoshikimate => Chorismate. 5-O-(1-Carboxyvinyl)-3-phosphoshikimate <=> Chorismate + Orthophosphate (R01714, EC 4.2.3.5). Catalysed by chorismate synthase: aroC (PFY06_01955).

Further reactions:
Prephenate => Phenylpyruvate. Prephenate <=> Phenylpyruvate + H2O + CO2 (R01373, EC 4.2.1.51). Catalysed by prephenate dehydratase: PFY06_00935.
Phenylpyruvate <=> L-Phenylalanine. L-Phenylalanine + 2-Oxoglutarate <=> Phenylpyruvate + L-Glutamate (R00694, EC 2.6.1.1, 2.6.1.9). Catalysed by aspartate aminotransferase: PFY06_06220, PFY06_06240; histidinol-phosphate aminotransferase: hisC (PFY06_15670).
Prephenate <=> 3-(4-Hydroxyphenyl)pyruvate. Prephenate + NAD+ <=> 3-(4-Hydroxyphenyl)pyruvate + CO2 + NADH + H+ (R01728, EC 1.3.1.12). Catalysed by cyclohexadieny/prephenate dehydrogenase: PFY06_15675.
3-(4-Hydroxyphenyl)pyruvate <=> L-Tyrosine. L-Tyrosine + 2-Oxoglutarate <=> 3-(4-Hydroxyphenyl)pyruvate + L-Glutamate (R00734, EC 2.6.1.1, 2.6.1.9). Catalysed by aspartate aminotransferase: PFY06_06220, PFY06_06240; histidinol-phosphate aminotransferase: hisC.
L-Arogenate => L-Tyrosine. L-Arogenate + NAD+ <=> L-Tyrosine + CO2 + NADH + H+ (R00732, EC 1.3.1.43). Catalysed by cyclohexadieny/prephenate dehydrogenase: PFY06_15675.
L-Arogenate => L-Phenylalanine. L-Arogenate <=> L-Phenylalanine + H2O + CO2 (R00691, EC 4.2.1.51). Catalysed by prephenate dehydratase: PFY06_00935.
3-Dehydroshikimate => 3,4-Dihydroxybenzoate. 3-Dehydroshikimate <=> 3,4-Dihydroxybenzoate + H2O (R01627, EC 4.2.1.118). Catalysed by 3-dehydroshikimate dehydratase: PFY06_04870.
Shikimate <=> 3-Dehydroshikimate. Shikimate + NAD+ <=> 3-Dehydroshikimate + NADH + H+ (R06847, EC 1.1.1.24). Catalysed by quinate/shikimate dehydrogenase (NAD+): PFY06_04880.
Indoleglycerol phosphate <=> Indole. Indoleglycerol phosphate <=> Indole + D-Glyceraldehyde 3-phosphate (R02340, EC 4.2.1.20). Catalysed by tryptophan synthase alpha chain: trpA; tryptophan synthase beta chain: trpB.
Indole => L-Tryptophan. L-Serine + Indole <=> L-Tryptophan + H2O (R00674, EC 4.2.1.20). Catalysed by tryptophan synthase alpha chain: trpA; tryptophan synthase beta chain: trpB.
Quinate <=> 3-Dehydroquinate. Quinate + NAD+ <=> 3-Dehydroquinate + NADH + H+ (R01872, EC 1.1.1.24). Catalysed by quinate/shikimate dehydrogenase (NAD+): PFY06_04880.

Name of this pathway: Phenylalanine, tyrosine and tryptophan biosynthesis - Teichococcus cervicalis
KEGG pathway rcv00400
Class: Metabolism > Amino acid metabolism

Modules complete in this genome:
Tryptophan biosynthesis, chorismate => tryptophan (M00023)
